A KEGG organism pathway
Organism: Streptomyces fungicidicus (Prokaryotes > Bacteria > Actinomycetota > Streptomyces)
Derived from the reference map by orthology, which does not show that the pathway is active here.

## Reactions
- L-4-Hydroxyphenylglycine + L-Arginine + L-Serine => Nocardicin G. 5 ATP + 3 L-4-Hydroxyphenylglycine + L-Arginine + L-Serine + H2O <=> 5 AMP + 5 Diphosphate + Nocardicin G + L-4-Hydroxyphenylglycyl-L-arginine (R10880). Catalysed by MbtH protein: CNQ36_33710, CNQ36_06345, CNQ36_10360, CNQ36_25690.
- L-Aspartate => 4-Phospho-L-aspartate. ATP + L-Aspartate <=> ADP + 4-Phospho-L-aspartate (R00480, EC 2.7.2.4). Catalysed by aspartate kinase: CNQ36_18795.
- Sulfate => Adenylyl sulfate. ATP + Sulfate <=> Diphosphate + Adenylyl sulfate (R00529, EC 2.7.7.4). Catalysed by sulfate adenylyltransferase subunit 1: CNQ36_26095, CNQ36_29745; sulfate adenylyltransferase subunit 2: CNQ36_26100, CNQ36_29740.
- Pyruvate + L-Aspartate 4-semialdehyde => (2S,4S)-4-Hydroxy-2,3,4,5-tetrahydrodipicolinate. L-Aspartate 4-semialdehyde + Pyruvate <=> (2S,4S)-4-Hydroxy-2,3,4,5-tetrahydrodipicolinate + H2O (R10147, EC 4.3.3.7). Catalysed by 4-hydroxy-tetrahydrodipicolinate synthase: CNQ36_08200, dapA (CNQ36_08300), CNQ36_27070, dapA (CNQ36_28655).
- (2S,4S)-4-Hydroxy-2,3,4,5-tetrahydrodipicolinate => 2,3,4,5-Tetrahydrodipicolinate. 2,3,4,5-Tetrahydrodipicolinate + NAD+ + H2O <=> (2S,4S)-4-Hydroxy-2,3,4,5-tetrahydrodipicolinate + NADH + H+ (R04198, EC 1.17.1.8). Catalysed by 4-hydroxy-tetrahydrodipicolinate reductase: CNQ36_28635.
- (2S,4S)-4-Hydroxy-2,3,4,5-tetrahydrodipicolinate => 2,3,4,5-Tetrahydrodipicolinate. 2,3,4,5-Tetrahydrodipicolinate + NADP+ + H2O <=> (2S,4S)-4-Hydroxy-2,3,4,5-tetrahydrodipicolinate + NADPH + H+ (R04199, EC 1.17.1.8). Catalysed by 4-hydroxy-tetrahydrodipicolinate reductase: CNQ36_28635.
- L-Tyrosine + 4-Hydroxyphenylglyoxylate => L-4-Hydroxyphenylglycine + 3-(4-Hydroxyphenyl)pyruvate. 4-Hydroxyphenylglyoxylate + L-Tyrosine <=> L-4-Hydroxyphenylglycine + 3-(4-Hydroxyphenyl)pyruvate (R06626, EC 2.6.1.103). Catalysed by (S)-3,5-dihydroxyphenylglycine transaminase: CNQ36_25595.
- 3-(4-Hydroxyphenyl)pyruvate => (S)-4-Hydroxymandelate. 3-(4-Hydroxyphenyl)pyruvate + Oxygen <=> (S)-4-Hydroxymandelate + CO2 (R06632, EC 1.13.11.46). Catalysed by 4-hydroxymandelate synthase: hppD (CNQ36_25575).
- (S)-4-Hydroxymandelate => 4-Hydroxyphenylglyoxylate. (S)-4-Hydroxymandelate + Oxygen <=> 4-Hydroxyphenylglyoxylate + Hydrogen peroxide (R06633, EC 1.1.3.46). Catalysed by 4-hydroxymandelate oxidase: CNQ36_25595.

## Other genes on the map
- CNQ36_12040: aspartate-semialdehyde dehydrogenase [K00133; EC 1.2.1.11]
- CNQ36_18800: aspartate-semialdehyde dehydrogenase [K00133; EC 1.2.1.11]

## Compounds on the reference map, across all species
S-Adenosyl-L-methionine; Pyruvate; L-Aspartate; Sulfate; L-Arginine; L-Serine; L-Tyrosine; L-Threonine; Adenylyl sulfate; L-Aspartate 4-semialdehyde; Isonocardicin A; 3-(4-Hydroxyphenyl)pyruvate; Nocardicin E; Nocardicin A; 4-Phospho-L-aspartate; (S)-4-Hydroxymandelate; 4-Hydroxyphenylglyoxylate; 2,3,4,5-Tetrahydrodipicolinate; N-Acetyl-L-2-amino-6-oxopimelate; L-4-Hydroxyphenylglycine; SQ 26180; Nocardicin C; Isonocardicin C; Nocardicin G; (2S,4S)-4-Hydroxy-2,3,4,5-tetrahydrodipicolinate; C20911; C20912; C20913; C20914; C20915; C20916; Tabtoxin; Tabtoxinine-beta-lactam; Isotabtoxin; Tabtoxinine-delta-lactam; N1-Acetyl-tabtoxinine-beta-lactam; Sulfazecin; MM 42842; 3alpha-Hydroxy-3-aminoacylmonobactamic acid

Name of this pathway: Monobactam biosynthesis - Streptomyces fungicidicus
KEGG pathway sfug00261
Class: Metabolism > Biosynthesis of other secondary metabolites

Monobactams are beta-lactam antibiotics containing a monocyclic beta-lactam nucleus, which is structurally different from penicillin and cephalosporin core structures with another fused ring. This diagram shows biosynthesis of nocardicin A, a naturally occurring monobactam, via the pentapeptide formed by condensation of L-4-hydroxyphenylglycine (L-pHPG), L-arginine and L-serine. Other naturally occurring monobactams are also shown but the biosynthetic pathway is not yet fully characterized. Sulfazecin and other 3-aminomonobactamic acid derivatives are derived from serine or threonine, and tabtoxinine-beta-lactam is a phytotoxin. Aztreonam, a synthetic monobactam originally isolated as SQ 26,180 from Chromobacterium violaceum, is the first clinically used monobactam.

## Related pathways
- Alanine, aspartate and glutamate metabolism; Glycine, serine and threonine metabolism; Lysine biosynthesis; Phenylalanine, tyrosine and tryptophan biosynthesis
